Organism: Falsiruegeria litorea R37. Proteins placed by automatic annotation (unreviewed entries).

Sub-pathway: phenylpyruvate from prephenate
Step 1 of 1: prephenate dehydratase (EC 4.2.1.51). Genes: pheA (TRL7639_00278, A0A1Y5REU5)
  prephenate + H(+) = 3-phenylpyruvate + CO2 + H2O [RHEA:21648]

Pathway: L-phenylalanine biosynthesis (amino-acid biosynthesis) in Falsiruegeria litorea R37.
